UDP-N-acetyl-alpha-D-glucosamine biosynthesis in Rhodoferax sediminis

Class: Nucleotide-sugar biosynthesis. Proteins placed by automatic annotation (unreviewed entries).

Sub-pathway: UDP-N-acetyl-alpha-D-glucosamine from N-acetyl-alpha-D-glucosamine 1-phosphate
Step 1 of 1: UDP-N-acetylglucosamine diphosphorylase (EC 2.7.7.23); glucosamine-1-phosphate N-acetyltransferase (EC 2.3.1.157). Genes: glmU (EUB48_02595, A0A515D7B4)
  N-acetyl-alpha-D-glucosamine 1-phosphate + UTP + H(+) = UDP-N-acetyl-alpha-D-glucosamine + diphosphate [RHEA:13509]
  alpha-D-glucosamine 1-phosphate + acetyl-CoA = N-acetyl-alpha-D-glucosamine 1-phosphate + CoA + H(+) [RHEA:13725]
